Organism: Xenopus tropicalis

Receptors in cell-cell communication lists:
acvr2a: listed by ConnectomeDB2025; inferred from the human pair; PMID 11952836
acvr2b: listed by ConnectomeDB2025; inferred from the human pair; PMID 11952836

Ligand: lefty1